A KEGG organism pathway
Organism: Caballeronia insecticola (Prokaryotes > Bacteria > Betaproteobacteria > Caballeronia)
Genes are placed on KEGG's reference pathway by orthology. The organism may not use every step.

## Interactions and regulation (reference wiring, genes placed by orthology)
* iscS activates sseA.
* iscS activates BRPE64_ACDS18780 [tusA].
* moaD binds BRPE64_ACDS01940 [moeB].
* moaD activates moaE.
* iscS activates BRPE64_ACDS01940 [moeB].

## Genes
* iscS (BRPE64_ACDS17040): cysteine desulfurase [K04487; EC 2.8.1.7]
* sseA (BRPE64_BCDS12170): sulfurtransferase [K01011; EC 2.8.1.1, 2.8.1.2]
* BRPE64_ACDS18780: SirA-like protein [K04085; EC 2.8.1.-]
* BRPE64_ACDS03570: tRNA-specific 2-thiouridylase MnmA [K00566; EC 2.8.1.13]
* moaE (BRPE64_ACDS16230): molybdopterin synthase subunit MoaE [K03635; EC 2.8.1.12]
* BRPE64_ACDS19920: molybdenum cofactor biosynthesis protein
* BRPE64_DCDS08770: molybdenum cofactor biosynthesis protein
* moaD (BRPE64_ACDS16240): molybdopterin converting factor subunit 1 [K03636]
* BRPE64_ACDS01940: HesA/MoeB/ThiF family protein [K21029; EC 2.7.7.80]
* moaC (BRPE64_ACDS04790): molybdenum cofactor biosynthesis protein [K03637; EC 4.6.1.17]

The pathway described above: Sulfur relay system - Caballeronia insecticola
KEGG pathway buo04122
Class: Genetic Information Processing > Folding, sorting and degradation

Ubiquitin and ubiquitin-like proteins (Ubls) are signalling messengers that control many cellular functions, such as cell proliferation, apoptosis, and DNA repair. It is suggested that Ub-protein modification evolved from prokaryotic sulfurtransfer systems. Molybdenum cofactor (Moco) and thiamin are sulfur-containing cofactors whose biosynthesis includes a key sulfur transfer step that uses unique sulfur carrier proteins, MoaD and ThiS. Ubiquitin, MoaD, and ThiS are all structurally related proteins whose C-termini are activated through adenylation by homologous E1-like enzymes. s2T biosynthesis may share similar chemistry with Moco and thiamin synthesis. In Saccharomyces cerevisiae, Urm1 and Uba4 function as part of a ubl protein conjugation system, though they have sequence homology to bacterial sulfur-transfer enzymes and the ability to function in sulfur transfer.
